Folate Metabolism in Thiobacillus thioparus DSM 505
Subsystem of EMBL GEMs Thiobacillus thioparus DSM 505, a genome-scale metabolic model of Thiobacillus thioparus DSM 505. It holds 12 reactions and 9 genes.
The model file names no subsystems; reactions are grouped by the subsystem or pathway that their identifiers have in BiGG, VMH, KEGG or MetaCyc, so a group may be only a fragment of its pathway.

1. Glycolaldehyde dehydrogenase, EC 1.2.1.21
   Glycolaldehyde + H2O + NAD+ → Glycolate + 2 H+ + NADH  (cytosol)

2. 2-amino-4-hydroxy-6-hydroxymethyldihydropteridine diphosphokinase
   ATP + 2 Amino 4 hydroxy 6 hydroxymethyl 7 8 dihydropteridine → AMP + H+ + 2 Amino 4 hydroxy 6 hydroxymethyl 7 8 dihydropteridine diphosphate  (cytosol)
   Genes: WP_018506715.1

3. Dihydropteroate synthase, EC 2.5.1.15
   4-Aminobenzoate + 2 Amino 4 hydroxy 6 hydroxymethyl 7 8 dihydropteridine diphosphate → Dihydropteroate + Diphosphate  (cytosol)
   Genes: WP_018508310.1

4. Dihydrofolate reductase
   7,8-Dihydrofolate + NADP+ ⇌ NADPH + Folate  (cytosol)
   Genes: WP_018506702.1

5. Folate reductase, EC 1.5.1.3
   NADPH + Folate → 7,8-Dihydrofolate + NADP+  (cytosol)
   Genes: WP_018506702.1

6. Aminomethyltransferase, EC 2.1.2.10
   5-Formyltetrahydrofolate + H+ → H2O + 5,10-Methenyltetrahydrofolate  (cytosol)
   Genes: WP_018507487.1

7. Methenyltetrahydrofolate cyclohydrolase, EC 3.5.4.9
   H2O + 5,10-Methenyltetrahydrofolate ⇌ 10-Formyltetrahydrofolate + H+  (cytosol)
   Genes: WP_018507539.1

8. Formyltetrahydrofolate deformylase, EC 3.5.1.10
   10-Formyltetrahydrofolate + H2O → Formate + H+ + 5,6,7,8-Tetrahydrofolate  (cytosol)
   Genes: WP_018506635.1

9. Glycine Cleavage System, EC 2.1.2.10
   Glycine + NAD+ + 5,6,7,8-Tetrahydrofolate → CO2 + 5,10-Methylenetetrahydrofolate + NADH + Ammonium  (cytosol)
   Genes: WP_081616739.1

10. Methylenetetrahydrofolate dehydrogenase (NADP), EC 1.5.1.5
   5,10-Methylenetetrahydrofolate + NADP+ ⇌ 5,10-Methenyltetrahydrofolate + NADPH  (cytosol)
   Genes: WP_018507539.1

11. Tetrahydrofolate aminomethyltransferase, EC 2.1.2.10
   H2O + 5,10-Methenyltetrahydrofolate → 5-Formyltetrahydrofolate + H+  (cytosol)
   Genes: WP_018506840.1

12. 5 10 methylenetetrahydrofolatereductase  NADPH, EC 1.5.1.20
   2 H+ + 5,10-Methylenetetrahydrofolate + NADPH → 5-Methyltetrahydrofolate + NADP+  (cytosol)
   Genes: WP_018507251.1